A KEGG organism pathway
Organism: Trichomycterus rosablanca (Eukaryotes > Animals > Fishes > Siluriformes)
Genes are placed on KEGG's reference pathway by orthology. The organism may not use every step.

## Reaction sequence 1
Step 1: D-Galactose <=> alpha-D-Galactose (R10619, EC 5.1.3.3). Catalysed by aldose 1-epimerase: galm (134315144).
Step 2: alpha-D-Galactose => alpha-D-Galactose 1-phosphate. ATP + alpha-D-Galactose <=> ADP + alpha-D-Galactose 1-phosphate (R01092, EC 2.7.1.6). Catalysed by galactokinase: galk1 (134321888).
Step 3: alpha-D-Galactose 1-phosphate + UDP-glucose <=> UDP-alpha-D-galactose + D-Glucose 1-phosphate. UDP-glucose + alpha-D-Galactose 1-phosphate <=> D-Glucose 1-phosphate + UDP-alpha-D-galactose (R00955, EC 2.7.7.12). Catalysed by UDPglucose--hexose-1-phosphate uridylyltransferase: galt (134332495).
Step 4: UDP-alpha-D-galactose <=> UDP-glucose. UDP-glucose <=> UDP-alpha-D-galactose (R00291, EC 5.1.3.2). Catalysed by UDP-glucose 4-epimerase: gale (134325257).

## Further reactions
  D-Galactose <=> Galactitol. D-Galactose + NADH + H+ <=> Galactitol + NAD+ (R01093, EC 1.1.1.21). Catalysed by aldehyde reductase: akr1b1.2 (134314932).
  D-Tagatose 6-phosphate <=> D-Tagatose 1,6-bisphosphate. D-Tagatose 6-phosphate + ATP <=> D-Tagatose 1,6-bisphosphate + ADP (R03236, EC 2.7.1.11). Catalysed by 6-phosphofructokinase 1: pfkpa (134309810), pfkmb (134317193), pfkla (134324615), pfklb (134331954), pfkma (134333952).
  D-Tagatose 6-phosphate <=> D-Tagatose 1,6-bisphosphate. CTP + D-Tagatose 6-phosphate <=> CDP + D-Tagatose 1,6-bisphosphate (R03237, EC 2.7.1.11). Catalysed by 6-phosphofructokinase 1: pfkpa, pfkmb, pfkla, pfklb, pfkma.
  D-Tagatose 6-phosphate <=> D-Tagatose 1,6-bisphosphate. UTP + D-Tagatose 6-phosphate <=> UDP + D-Tagatose 1,6-bisphosphate (R03238, EC 2.7.1.11). Catalysed by 6-phosphofructokinase 1: pfkpa, pfkmb, pfkla, pfklb, pfkma.
  D-Tagatose 6-phosphate <=> D-Tagatose 1,6-bisphosphate. ITP + D-Tagatose 6-phosphate <=> IDP + D-Tagatose 1,6-bisphosphate (R03239, EC 2.7.1.11). Catalysed by 6-phosphofructokinase 1: pfkpa, pfkmb, pfkla, pfklb, pfkma.
  D-Galactose <=> Galactitol. D-Galactose + NADPH + H+ <=> Galactitol + NADP+ (R01095, EC 1.1.1.21). Catalysed by aldehyde reductase: akr1b1.2.
  UDP-alpha-D-galactose => Lactose. UDP-alpha-D-galactose + D-Glucose <=> UDP + Lactose (R00503, EC 2.4.1.22). Catalysed by beta-1,4-galactosyltransferase 1: b4galt1 (134326046), b4galt1l (134335804); beta-1,4-galactosyltransferase 2: b4galt2 (134312178).
  Lactose => alpha-D-Glucose + D-Galactose. Lactose + H2O <=> alpha-D-Glucose + D-Galactose (R01678, EC 3.2.1.108, 3.2.1.23). Catalysed by lactase-phlorizin hydrolase: 134324696; beta-galactosidase: glb1 (134326342).
  alpha-D-Glucose <=> alpha-D-Glucose 6-phosphate. ATP + alpha-D-Glucose <=> ADP + alpha-D-Glucose 6-phosphate (R01786, EC 2.7.1.1, 2.7.1.2). Catalysed by hexokinase: 134307771, hkdc1 (134315254), hk2 (134335670); glucokinase: gck (134318454).
  alpha-D-Glucose 6-phosphate <=> alpha-D-Glucose. alpha-D-Glucose 6-phosphate + H2O <=> alpha-D-Glucose + Orthophosphate (R01788, EC 3.1.3.9). Catalysed by glucose-6-phosphatase: g6pc1a.2 (134321107), g6pc1a.1 (134321109), g6pc3 (134321771).
  Sucrose => D-Glucose + D-Fructose. Sucrose + H2O <=> D-Fructose + D-Glucose (R00801, EC 3.2.1.20). Catalysed by maltase-glucoamylase: si (134322994); lysosomal alpha-glucosidase: gaa2 (134328551), gaa (134336000); neutral alpha-glucosidase C: ganc (134325242).
  D-Glucose 1-phosphate <=> UDP-glucose. UTP + D-Glucose 1-phosphate <=> Diphosphate + UDP-glucose (R00289, EC 2.7.7.9). Catalysed by UTP--glucose-1-phosphate uridylyltransferase: ugp2b (134325097), ugp2a (134328745).
  D-Glucose 1-phosphate <=> alpha-D-Glucose 6-phosphate (R00959, EC 5.4.2.2). Catalysed by phosphoglucomutase: 134312104, pgm1 (134317243); phosphoglucomutase / phosphopentomutase: pgm2 (134326104).

This pathway is Galactose metabolism - Trichomycterus rosablanca.
KEGG pathway trn00052
Class: Metabolism > Carbohydrate metabolism

## Modules complete in this genome
  Galactose degradation, Leloir pathway, galactose => alpha-D-glucose-1P (M00632)
  UDP-Gal biosynthesis, Gal => UDP-Gal (M00554)
